Organism: Nitrincola tapanii. Proteins placed by automatic annotation (unreviewed entries).

Member: aconitate hydratase (EC 4.2.1.3); 2-methylisocitrate dehydratase (EC 4.2.1.99). Genes: acnB (E1H14_04060, A0A5A9W6W8)
  citrate = D-threo-isocitrate [RHEA:10336]
  (2S,3R)-3-hydroxybutane-1,2,3-tricarboxylate = 2-methyl-cis-aconitate + H2O [RHEA:17941]
Member: methylisocitrate lyase (EC 4.1.3.30). Genes: prpB (E1H14_04100, A0A5A9W524)
  (2S,3R)-3-hydroxybutane-1,2,3-tricarboxylate = pyruvate + succinate [RHEA:16809]

Pathway: propanoate degradation (organic acid metabolism) in Nitrincola tapanii.
